One subsystem of phaeogem Chrysoparadoxa australica, a genome-scale metabolic model of Chrysoparadoxa australica: 3 reactions and 4 genes.

1. 2-Methyl-3-phytyl-1,4-naphthoquinone:oxidized-dithiothreitol
   vitamin K 2,3-epoxide + a protein with reduced L-cysteine residues => phylloquinone + H2O + a protein with a disulfide bond  (cytosol)
   Genes: C_australica_Contig_22_16_1

2. RXN-19671
   NAD(P)H + phylloquinone + H+ => NAD(P)+ + phylloquinol  (cytosol)
   Genes: (C_australica_Contig_344_11_1) or (C_australica_Contig_12934_2_1) or (C_australica_Contig_7452_1_1)

3. RXN-19672
   phylloquinone + a protein with reduced L-cysteine residues => phylloquinol + a protein with a disulfide bond  (cytosol)
   Genes: C_australica_Contig_22_16_1

Subsystem: vitamin K-epoxide cycle